One subsystem of EMBL GEMs Frankia elaeagni BMG5 12, a genome-scale metabolic model of Frankia elaeagni BMG5 12: 6 reactions and 12 genes.
The model file names no subsystems; reactions are grouped by the subsystem or pathway that their identifiers have in BiGG, VMH, KEGG or MetaCyc, so a group may be only a fragment of its pathway.

1. Gamma-hydroxybutyrate dehydrogenase (NADPH), EC 1.1.1.-, 1.1.1.
   H+ + NADPH + Succinic semialdehyde <-> Gamma-hydroxybutyrate + NADP+  (cytosol)
   Genes: WP_018635403.1

2. Isobutyryl-CoA mutase, EC 5.4.99.13
   Butanoyl-CoA <-> Isobutyryl-CoA  (cytosol)
   Genes: WP_018637466.1 and WP_018637467.1

3. Inositol 2-dehydrogenase, EC 1.1.1.18
   Myo-Inositol + NAD+ -> H+ + NADH + 2-Inosose  (cytosol)
   Genes: WP_018640455.1 or WP_051102594.1

4. 3-oxoacid CoA-transferase (Succinyl-CoA: acetoacetate), EC 2.8.3.5
   Acetoacetate + Succinyl-CoA -> Acetoacetyl-CoA + Succinate  (cytosol)
   Genes: WP_018635990.1 or (WP_018639347.1 and WP_018639348.1)

5. Fumarate reductase / succinate dehydrogenase (irreversible) (periplasmic, membrane potential dissipating)
   Menaquinone 8 [cytosol] + Succinate [cytosol] + 2 H+ [periplasm] -> Fumarate [cytosol] + 2 H+ [cytosol] + Menaquinol 8 [cytosol]
   Genes: WP_018636895.1 and WP_018636896.1 and WP_084692116.1

6. Pyruvate synthase
   CoA + Pyruvate + Ferredoxin (oxidized form 4:2) -> Acetyl-CoA + CO2 + H+ + Ferredoxin (reduced form 4:2)  (cytosol)
   Genes: WP_018637796.1

Subsystem: Central Metabolism